Organism: Ectothiorhodospira magna. Proteins placed by automatic annotation (unreviewed entries).

Member: magnesium chelatase (EC 6.6.1.1). Genes: SAMN05421693_10378 (A0A1H8ZV05)
  protoporphyrin IX + Mg(2+) + ATP + H2O = Mg-protoporphyrin IX + ADP + phosphate + 3 H(+) [RHEA:13961]
Member: chlorophyllide a reductase (EC 1.3.7.15). Genes: SAMN05421693_10390 (A0A1H8ZWD4)
  3-deacetyl-3-(1-hydroxyethyl)bacteriochlorophyllide a + 2 oxidized [2Fe-2S]-[ferredoxin] + ADP + phosphate = 3-devinyl-3-(1-hydroxyethyl)chlorophyllide a + 2 reduced [2Fe-2S]-[ferredoxin] + ATP + H2O + H(+) [RHEA:48948]
  3-deacetyl-3-vinylbacteriochlorophyllide a + 2 oxidized [2Fe-2S]-[ferredoxin] + ADP + phosphate = chlorophyllide a + 2 reduced [2Fe-2S]-[ferredoxin] + ATP + H2O + H(+) [RHEA:37051]
  bacteriochlorophyllide a + 2 oxidized [2Fe-2S]-[ferredoxin] + ADP + phosphate = 3-acetyl-3-devinylchlorophyllide a + 2 reduced [2Fe-2S]-[ferredoxin] + ATP + H2O + H(+) [RHEA:48944]
Other members. Genes: SAMN05421693_10389 (A0A1H8ZWB5)

Pathway: bacteriochlorophyll biosynthesis (porphyrin-containing compound metabolism) in Ectothiorhodospira magna.
